UMP biosynthesis via salvage pathway in Mycobacterium parascrofulaceum ATCC BAA-614

Class: Pyrimidine metabolism. Proteins placed by automatic annotation (unreviewed entries).

Sub-pathway: UMP from uracil
Step 1 of 1: uracil phosphoribosyltransferase (EC 2.4.2.9). Genes: upp (HMPREF0591_3985, D5PCU1)
  UMP + diphosphate = 5-phospho-alpha-D-ribose 1-diphosphate + uracil [RHEA:13017]
